Organism: Flavobacterium xinjiangense. Proteins placed by automatic annotation (unreviewed entries).

Other members. Genes: SAMN05216269_11135 (A0A1M7NIF2)

Pathway: purine nucleoside salvage (purine metabolism) in Flavobacterium xinjiangense.
